Ubiquinone and other terpenoid-quinone biosynthesis in Jutongia huaianensis
Subsystem of 2763668.3 (emmamglass/ProbioticsAndWomensHealth), a genome-scale metabolic model of Jutongia huaianensis. It holds 13 reactions and 13 genes.
The model file names no subsystems; reactions are grouped by the subsystem or pathway that their identifiers have in BiGG, VMH, KEGG or MetaCyc, so a group may be only a fragment of its pathway.
The model names genes by KEGG entries, such as rho:RHOM_10925. These are probably homologs, not this organism's own genes.

reaction | equation | compartment | EC | gene rule | PMID
rxn37937_c: Tyrosine Transaminase | L-Tyrosine + 2-Oxoglutarate <-> L-Glutamate + p-hydroxyphenylpyruvate | cytosol | 2.6.1.1, 2.6.1.5, 2.6.1.57 | rho:RHOM_10925 or cdf:CD630_22000 or anr:Ana3638_01860 or anr:Ana3638_17900 or mdv:C5Q96_00430 | -
rxn00965_c: 4-Hydroxybenzoyl-CoA hydrolase | 4-Hydroxybenzoyl-CoA + H2O -> 4-Hydroxybenzoate + CoA + H+ | cytosol | 3.1.2.23 | halo:BWR19_09250 | -
rxn32357_c: R05614 | 2-Octaprenyl-3-methyl-5-hydroxy-6-methoxy-1,4-benzoquinone + S-Adenosyl-L-methionine <-> Ubiquinone-8 + S-Adenosyl-homocysteine + 3 H+ | cytosol | 2.1.1.64 | psab:PSAB_06520 or coz:A3Q34_02075 | -
rxn03395_c: S-Adenosyl-L-Methionine:3-(All-Trans-Octaprenyl)Benzene-1,2-Diol 2-O-Methyltransferase | 2-Octaprenyl-6-hydroxyphenol + S-Adenosyl-L-methionine <-> 2-Octaprenyl-6-methoxyphenol + S-Adenosyl-homocysteine + H+ | cytosol | 2.1.1.222 | psab:PSAB_06520 or coz:A3Q34_02075 | -
rxn33220_c: S-Adenosyl-L-Methionine:3-Polyprenylcatechol 1-O-Methyltransferase; | 3-Polyprenylcatechol + S-Adenosyl-L-methionine <-> 2-Polyprenyl-6-methoxyphenol + S-Adenosyl-homocysteine + H+ | cytosol | 2.1.1.-, 2.1.1.222 | psab:PSAB_06520 or coz:A3Q34_02075 | -
rxn15785_c: R08781 | 2-Polyprenyl-3-methyl-5-hydroxy-6-methoxy-1,4-benzoquinone + S-Adenosyl-L-methionine <-> S-Adenosyl-homocysteine + Q | cytosol | 2.1.1.114, 2.1.1.64 | psab:PSAB_06520 or coz:A3Q34_02075 | -
rxn15783_c: R08774 | 2-Polyprenyl-6-methoxy-1,4-benzoquinone + S-Adenosyl-L-methionine <-> 2-Polyprenyl-3-methyl-6-methoxy-1,4-benzoquinone + S-Adenosyl-homocysteine + H+ | cytosol | 2.1.1.201 | mfi:DSM1535_1297 or plh:VT85_06250 | -
rxn06831_c: S-Adenosyl-L-Methione:Demethylmenaquinone Methyltransferase | 2dmmq7 + S-Adenosyl-L-methionine <-> S-Adenosyl-homocysteine + H+ + mql7 | cytosol | 2.1.1.163 | mfi:DSM1535_1297 or plh:VT85_06250 | -
rxn16584_c: S-adenosyl-L-methione:demethylmenaquinol methyltransferase | Demethylmenaquinol + S-Adenosyl-L-methionine <-> S-Adenosyl-homocysteine + H+ + Menaquinol | cytosol | 2.1.1.163 | mfi:DSM1535_1297 or plh:VT85_06250 | -
rxn11156_c: Nadh:Menaquinone Oxidoreductase | mql7 + NADH + H+ <-> Menaquinol + NAD | cytosol | 1.6.5.2 | dat:HRM2_16600 or mtp:Mthe_1261 | -
rxn03397_c | 2-Octaprenyl-6-methoxy-1,4-benzoquinone + S-Adenosyl-L-methionine -> 2-Octaprenyl-3-methyl-6-methoxy-1,4-benzoquinone + S-Adenosyl-homocysteine + H+ | cytosol | 2.1.1.201 | mfi:DSM1535_1297 or plh:VT85_06250 | -
rxn04674_c: rxn04674 | Demethylphylloquinone + S-Adenosyl-L-methionine -> Vitamin K1 + S-Adenosyl-homocysteine + H+ | cytosol | 2.1.1.163 | mfi:DSM1535_1297 or plh:VT85_06250 | -
rxn17648_c: Sephchc Synthase | Isochorismate + 2-Oxoglutarate + H+ -> 2-Succinyl-5-enolpyruvyl-6-hydroxy-3-cyclohexene-1-carboxylate + CO2 | cytosol | 2.2.1.9 | sulc:CVO_08520 | -